Protein degradation > peptide tagging > Related-to-Ubiquitin (RUB/NEDD8)-anchor modification (neddylation) > RUB deconjugation of neddylated cullin > COP9 signalosome complex > CSN4 component
Chondrus crispus, MapMan bin assignment (Mercator4 X4, Ensembl Plants 39)

Identifier: 19.4.3.7.1.4
Parent bin: Protein degradation > peptide tagging > Related-to-Ubiquitin (RUB/NEDD8)-anchor modification (neddylation) > RUB deconjugation of neddylated cullin > COP9 signalosome complex

Genes assigned to this bin (1):
- CHC_T00000805001 (hypothetical protein)
